Cysteine and methionine metabolism in Stutzerimonas nosocomialis
Subsystem of 1056496.3 (emmamglass/ProbioticsAndWomensHealth), a genome-scale metabolic model of Stutzerimonas nosocomialis. It holds 29 reactions and 36 genes.
The model file names no subsystems; reactions are grouped by the subsystem or pathway that their identifiers have in BiGG, VMH, KEGG or MetaCyc, so a group may be only a fragment of its pathway.
Gene identifiers with a prefix, such as psed:DM292_03415, appear to be sequence matches in KEGG and can belong to other species.

1. Serine Acetyltransferase, EC 2.3.1.30
   Acetyl-CoA + L-Serine <=> CoA + O-Acetyl-L-serine  (cytosol)
   Genes: psed:DM292_03415 or psj:PSJM300_12925

2. Cysteine Synthase, EC 2.5.1.47, 2.5.1.65
   H2S + O-Acetyl-L-serine => Acetate + L-Cysteine  (cytosol)
   Genes: pfv:Psefu_1909 or pfla:Pflav_073950

3. O3-Acetyl-L-serine acetate-lyase (adding hydrogen sulfide), EC 2.5.1.47, 2.5.1.48
   H2S2O3 + O-Acetyl-L-serine <=> S-sulfocysteine + Acetate + H+  (cytosol)
   Genes: psj:PSJM300_12400

4. CGT, EC 2.6.1.1, 2.6.1.3
   Mercaptopyruvate + L-Glutamate <=> 2-Oxoglutarate + L-Cysteine  (cytosol)
   Genes: deo:CAY53_07740 or psj:PSJM300_16240

5. L-Cysteate:2-oxoglutarate aminotransferase, EC 2.6.1.1
   L-Cysteate + 2-Oxoglutarate <=> 3-Sulfopyruvate + L-Glutamate  (cytosol)
   Genes: deo:CAY53_07740 or psj:PSJM300_16240

6. 3-Sulfino-L-Alanine:2-Oxoglutarate Aminotransferase, EC 2.6.1.1
   3-Sulfinoalanine + 2-Oxoglutarate <=> 3-Sulfinopyruvate + L-Glutamate  (cytosol)
   Genes: deo:CAY53_07740 or psj:PSJM300_16240

7. 2-keto-4-methylthiobutyrate transamination, EC 2.6.1.5, 2.6.1.57
   L-Glutamate + 4-methylthio 2-oxobutyrate <=> 2-Oxoglutarate + L-Methionine  (cytosol)
   Genes: pstu:UIB01_06045

8. 5-Methyltetrahydrofolate:L-homocysteine S-methyltransferase, EC 2.1.1.13
   5-Methyltetrahydrofolate + Homocysteine <=> L-Methionine + Tetrahydrofolate  (cytosol)
   Genes: pbm:CL52_09245 or daa:AKL17_2636

9. Methionine Adenosyltransferase, EC 2.5.1.6
   H2O + ATP + L-Methionine => Phosphate + PPi + S-Adenosyl-L-methionine + H+  (cytosol)
   Genes: pstt:CH92_19610

10. DNA (cytosine-5-)-methyltransferase, EC 2.1.1.37
   DNA cytosine + S-Adenosyl-L-methionine <=> DNA 5-methylcytosine + S-Adenosyl-homocysteine + H+  (cytosol)
   Genes: psb:Psyr_1433 or amij:EQM06_00700 or plh:VT85_23895 or pstu:UIB01_09900

11. ADENOSYLHOMOCYSTEINASE-RXN, EC 3.3.1.1
   H2O + S-Adenosyl-homocysteine <=> Homocysteine + Adenosine  (cytosol)
   Genes: pstt:CH92_19655

12. 5-Methyltetrahydropteroyltriglutamate---Homocysteine S-Methyltransferase, EC 2.1.1.14
   Homocysteine + 5-Methyltetrahydropteroyltri-L-glutamate => L-Methionine + Tetrahydropteroyltri-L-glutamate  (cytosol)
   Genes: gry:D7I44_01340 or palc:A0T30_15575

13. L-Methionine methanethiol-lyase (deaminating), EC 4.4.1.11
   H2O + L-Methionine => MTTL + NH3 + 2-Oxobutyrate  (cytosol)
   Genes: cbi:CLJ_B0032

14. Adenosylmethionine Decarboxylase, EC 4.1.1.50
   S-Adenosyl-L-methionine + H+ => CO2 + S-Adenosylmethioninamine  (cytosol)
   Genes: psc:A458_18240

15. Putrescine Aminopropyltransferase, EC 2.5.1.16
   S-Adenosylmethioninamine + Putrescine <=> Spermidine + H+ + 5-Methylthioadenosine  (cytosol)
   Genes: ank:AnaeK_2661 or acx:Achr_22730 or enm:EBS_0672

16. S-Adenosylmethioninamine:Spermidine 3-Aminopropyltransferase, EC 2.5.1.16, 2.5.1.22
   Spermine + H+ + 5-Methylthioadenosine <=> Spermidine + S-Adenosylmethioninamine  (cytosol)
   Genes: ank:AnaeK_2661 or acx:Achr_22730 or enm:EBS_0672

17. O-Acetyl-L-Homoserine Succinate-Lyase (Adding Cysteine), EC 2.5.1.48
   L-Cysteine + O-Acetyl-L-homoserine => Acetate + H+ + Cystathionine  (cytosol)
   Genes: avn:Avin_43850

18. O-Succinylhomoserine (Thiol)-Lyase, EC 2.5.1.48, 4.2.99.9
   L-Cysteine + O-Succinyl-L-homoserine => (2R)-2-azaniumyl-4-{[(2R)-2-azaniumyl-2-carboxylatoethyl]sulfanyl}butanoate + Succinate + H+  (cytosol)
   Genes: avn:Avin_43850

19. L-Serine hydro-lyase (deaminating), EC 4.3.1.17
   L-Serine <=> Dehydroalanine + H2O  (cytosol)
   Genes: pset:THL1_347

20. S-Methyl-5'-Thioadenosine:Phosphate S-Methyl-5-Thio-Alpha-D-Ribosyl-Transferase, EC 2.4.2.28
   methylthioribose-1-phosphate + Adenine => Phosphate + 5-Methylthioadenosine  (cytosol)
   Genes: thef:E1B22_09150 or thep:DYI95_005460

21. D-Cysteine Desulfhydrase, EC 4.4.1.15
   D-Cysteine + H2O => NH3 + Pyruvate + H+ + H2S  (cytosol)
   Genes: psj:PSJM300_07485

22. 3-Mercaptopyruvate:cyanide sulfurtransferase, EC 2.8.1.2
   Sulfite + Mercaptopyruvate <=> Pyruvate + H2S2O3  (cytosol)
   Genes: psh:Psest_0494 or psa:PST_1362

23. Homoserine O-Succinyltransferase, EC 2.3.1.46
   Succinyl-CoA + L-Homoserine => O-Succinyl-L-homoserine + CoA  (cytosol)
   Genes: psz:PSTAB_3931 or pbp:STSP1_00752

24. METBALT-RXN, EC 2.5.1.48, 4.3.1.-
   H2O + O-Succinyl-L-homoserine => NH3 + Succinate + H+ + 2-Oxobutyrate  (cytosol)
   Genes: avn:Avin_43850

25. Acetyl-CoA:L-homoserine O-acetyltransferase, EC 2.3.1.31
   Acetyl-CoA + L-Homoserine => O-Acetyl-L-homoserine + CoA  (cytosol)
   Genes: psz:PSTAB_3931 or pbp:STSP1_00752

26. 5-Methylthio-5-deoxy-D-ribose-1-phosphate ketol-isomerase, EC 5.3.1.23
   methylthioribose-1-phosphate <=> methylthioribulose-1-phosphate  (cytosol)
   Genes: pstt:CH92_08360

27. S-Methyl-5-thio-D-ribulose-1-phosphate hydro-lyase, EC 4.2.1.109
   methylthioribulose-1-phosphate => 2,3-diketo5-methylthio-1-phosphopentane + H2O  (cytosol)
   Genes: pstt:CH92_08460

28. 5-(Methylthio)-2,3-Dioxopentyl-Phosphate Phosphohydrolase (Isomerizing), EC 3.1.3.77
   H2O + 2,3-diketo5-methylthio-1-phosphopentane => Phosphate + 1,2-dihydroxy-3-keto-5-methylthiopentene  (cytosol)
   Genes: acx:Achr_22750

29. 1,2-Dihydroxy-5-(Methylthio)Pent-1-En-3-One:Oxygen Oxidoreductase, EC 1.13.11.54
   1,2-dihydroxy-3-keto-5-methylthiopentene + O2 => 4-methylthio 2-oxobutyrate + Formate + 2 H+  (cytosol)
   Genes: plq:AA042_18670

Genes: pstt:CH92_08460, pfv:Psefu_1909, pfla:Pflav_073950, gry:D7I44_01340, palc:A0T30_15575, psed:DM292_03415, psj:PSJM300_12925, pset:THL1_347, psb:Psyr_1433, amij:EQM06_00700, plh:VT85_23895, pstu:UIB01_09900, psj:PSJM300_12400, deo:CAY53_07740, psj:PSJM300_16240, ank:AnaeK_2661, acx:Achr_22730, enm:EBS_0672, plq:AA042_18670, thef:E1B22_09150, thep:DYI95_005460, psj:PSJM300_07485, pbm:CL52_09245, daa:AKL17_2636, psc:A458_18240, psz:PSTAB_3931, pbp:STSP1_00752, psh:Psest_0494, psa:PST_1362, pstt:CH92_19610, avn:Avin_43850, pstt:CH92_19655, cbi:CLJ_B0032, pstt:CH92_08360, acx:Achr_22750, pstu:UIB01_06045